Organism: Crocodylus porosus. Proteins placed by automatic annotation (unreviewed entries).

Sub-pathway: L-glutamate 5-semialdehyde from L-ornithine
Step 1 of 1: ornithine aminotransferase (EC 2.6.1.13). Genes: OAT (A0A7M4ES06)
  a 2-oxocarboxylate + L-ornithine = L-glutamate 5-semialdehyde + an L-alpha-amino acid [RHEA:13877]
  L-ornithine + 2-oxoglutarate = L-glutamate 5-semialdehyde + L-glutamate [RHEA:25160]

Sub-pathway: L-proline from L-glutamate 5-semialdehyde
Step 1 of 1: pyrroline-5-carboxylate reductase (EC 1.5.1.2). Genes: PYCR3 (A0A7M4FZT8)
  L-proline + NAD(+) = (S)-1-pyrroline-5-carboxylate + NADH + 2 H(+) [RHEA:14105]
  L-proline + NADP(+) = (S)-1-pyrroline-5-carboxylate + NADPH + 2 H(+) [RHEA:14109]
Step 1 of 1: pyrroline-5-carboxylate reductase (EC 1.5.1.2). Genes: PYCR3 (A0A7M4F5K1)
  L-proline + NADP(+) = (S)-1-pyrroline-5-carboxylate + NADPH + 2 H(+) [RHEA:14109]
  L-proline + NAD(+) = (S)-1-pyrroline-5-carboxylate + NADH + 2 H(+) [RHEA:14105]

Not placed at a step:
Other members. Genes: PYCR3 (A0A7M4F559)

Pathway: L-proline biosynthesis (amino-acid biosynthesis) in Crocodylus porosus.
